Glycerol degradation via glycerol kinase pathway in Chroococcidiopsis thermalis PCC 7203

Class: Polyol metabolism. Proteins placed by automatic annotation (unreviewed entries).

Sub-pathway: sn-glycerol 3-phosphate from glycerol
Step 1 of 1: glycerol kinase (EC 2.7.1.30). Genes: glpK (Chro_0890, K9TUC0)
  glycerol + ATP = sn-glycerol 3-phosphate + ADP + H(+) [RHEA:21644]
